Gluconeogenesis in Myroides profundi D25

Genome GCF_000833025.1 (Bacteroidota); 2 of 6 orthologous groups present.

- PckA, Phosphoenolpyruvate carboxykinase, ATP-dependent (COG1866; EC 4.1.1.49): MPR_RS16460 (WP_041894459.1, 537 aa)
  oxaloacetate + ATP = phosphoenolpyruvate + ADP + CO2
- Fbp, Fructose-1,6-bisphosphatase (COG0158; EC 3.1.3.11): MPR_RS00990 (WP_006257725.1, 334 aa)
  beta-D-fructose 1,6-bisphosphate + H2O = beta-D-fructose 6-phosphate + phosphate
Not found in this genome: PpsA (COG0574), PckG (COG1274), FbpC (COG3855), SuhB (COG0483)
